# Pentose and glucuronate interconversions - Mycobacterium marseillense
KEGG pathway mmal00040
Organism: Mycobacterium marseillense (Prokaryotes > Bacteria > Actinomycetota > Mycobacterium)
The steps and any description are KEGG's general ones. This genome's genes are matched to them by orthology.
Class: Metabolism > Carbohydrate metabolism

[Reactions]
UDP-glucose <=> UDP-glucuronate. UDP-glucose + H2O + 2 NAD+ <=> UDP-glucuronate + 2 NADH + 2 H+ (R00286, EC 1.1.1.22). Catalysed by UDPglucose 6-dehydrogenase: CKJ54_22490, CKJ54_14240.
Xylitol <=> D-Xylulose. Xylitol + NAD+ <=> D-Xylulose + NADH + H+ (R01896, EC 1.1.1.14). Catalysed by L-iditol 2-dehydrogenase: CKJ54_23565.
D-Xylulose <=> D-Xylulose 5-phosphate. ATP + D-Xylulose <=> ADP + D-Xylulose 5-phosphate (R01639, EC 2.7.1.17). Catalysed by xylulokinase: xylB (CKJ54_22570), CKJ54_20585.
D-Glucose 1-phosphate => UDP-glucose. UTP + D-Glucose 1-phosphate <=> Diphosphate + UDP-glucose (R00289, EC 2.7.7.9). Catalysed by UTP--glucose-1-phosphate uridylyltransferase: CKJ54_04830.
D-Ribulose 5-phosphate <=> D-Xylulose 5-phosphate (R01529, EC 5.1.3.1). Catalysed by ribulose-phosphate 3-epimerase: rpe (CKJ54_14970).
D-Ribulose 1-phosphate <=> Glycerone phosphate + Glycolaldehyde (R12696, EC 4.1.2.17). Catalysed by L-fuculose-phosphate aldolase: CKJ54_15305, CKJ54_20595.
